Organism: Arthrobacter mobilis. Proteins placed by automatic annotation (unreviewed entries).

Sub-pathway: L-leucine from 3-methyl-2-oxobutanoate
Step 1 of 4: 2-isopropylmalate synthase (EC 2.3.3.13). Genes: leuA (HGG74_05570, A0A7X6HD93)
  3-methyl-2-oxobutanoate + acetyl-CoA + H2O = (2S)-2-isopropylmalate + CoA + H(+) [RHEA:21524]
Step 2 of 4: 3-isopropylmalate dehydratase (EC 4.2.1.33). Genes: leuC (HGG74_12660, A0A7X6HE47), leuD (HGG74_12655, A0A7X6K565)
  (2R,3S)-3-isopropylmalate = (2S)-2-isopropylmalate [RHEA:32287]
Step 3 of 4: 3-isopropylmalate dehydrogenase (EC 1.1.1.85). Genes: leuB (HGG74_08930, A0A7X6HCL2)
  (2R,3S)-3-isopropylmalate + NAD(+) = 4-methyl-2-oxopentanoate + CO2 + NADH [RHEA:32271]
Step 4 of 4: branched-chain-amino-acid transaminase (EC 2.6.1.42). Genes: HGG74_08935 (A0A7X6HE98)
  L-isoleucine + 2-oxoglutarate = (S)-3-methyl-2-oxopentanoate + L-glutamate [RHEA:24801]
  L-valine + 2-oxoglutarate = 3-methyl-2-oxobutanoate + L-glutamate [RHEA:24813]
  L-leucine + 2-oxoglutarate = 4-methyl-2-oxopentanoate + L-glutamate [RHEA:18321]

Pathway: L-leucine biosynthesis (amino-acid biosynthesis) in Arthrobacter mobilis.
